Drought escape (DE) via ABA-dependent pathway

Organism: Sorghum bicolor
Source: Plant Reactome R-SBI-9928995

Inferred computationally, by protein orthology, from the curated rice pathway; names of forms and residue numbers follow that pathway's proteins.

Parent pathway: Mild drought

Steps (the source gives no order; links and order are inferred where one step's product is used by another):

(1) Expression of bZIP23 (ABA-dependent)
Outputs: LOC8075201
Compartment: nucleoplasm
Followed by: step 7, step 2

(2) Expression of TOC1 (ABA-dependent)
Outputs: LOC8072479
Compartment: nucleoplasm
Positive regulators: LOC8075201
Followed by: step 4

(3) Expression of Ehd2 (ABA-dependent)
Outputs: LOC8064886
Compartment: nucleoplasm
Followed by: step 4

(4) Expression of florigens (ABA-dependent)
Outputs: LOC8069174
Compartment: nucleoplasm
Positive regulators: LOC8064886 | LOC8072479

(5) Expression of PhyB (ABA-dependent)
Outputs: PHYB
Compartment: nucleoplasm
Negative regulators: ABA
Where:
  ABA = (+)-abscisate
Followed by: step 6, step 7

(6) Expression of Ehd1 (ABA-dependent)
Outputs: LOC8070517
Compartment: nucleoplasm
Negative regulators: PHYB

(7) Expression of Ghd7 (ABA-dependent)
Outputs: SORBI_3006G004400
Compartment: nucleoplasm
Positive regulators: PHYB
Negative regulators: LOC8075201

Members (7): LOC8064886, LOC8069174, LOC8070517, LOC8072479, LOC8075201, PHYB, SORBI_3006G004400